Organism: Triticum turgidum
Source: MapMan bin assignment (PLAZA 5.0)

Synthetase (2):
TRITD5Av1G146440, TRITD5Bv1G136250

Bifunctional dehydrogenase and cyclohydrolase (6):
TRITD5Av1G133640, TRITD6Av1G017210, TRITD6Bv1G024550, TRITD1Bv1G048880, TRITD3Av1G261760, TRITD5Bv1G112870

Synthetase (2):
TRITD5Bv1G069640 TRITD5Av1G077360

Reductase (2):
TRITD5Av1G229160 TRITD5Bv1G228620

Cycloligase (2):
TRITD2Av1G064770, TRITD2Bv1G078150

MapMan bin: Coenzyme metabolism > tetrahydrofolate metabolism > tetrahydrofolate (THF) interconversions
Identifier: 7.5.7
Parent bin: Coenzyme metabolism > tetrahydrofolate metabolism
Child terms with annotated genes: Coenzyme metabolism > tetrahydrofolate metabolism > tetrahydrofolate (THF) interconversions > 10-formyl-THF synthetase (2); Coenzyme metabolism > tetrahydrofolate metabolism > tetrahydrofolate (THF) interconversions > bifunctional 5,10-methylene-THF dehydrogenase and 5,10-methenyl-THF cyclohydrolase (6); Coenzyme metabolism > tetrahydrofolate metabolism > tetrahydrofolate (THF) interconversions > 5,10-methenyl-THF synthetase (2); Coenzyme metabolism > tetrahydrofolate metabolism > tetrahydrofolate (THF) interconversions > 5,10-methylene-THF reductase (2); Coenzyme metabolism > tetrahydrofolate metabolism > tetrahydrofolate (THF) interconversions > 5-formyl-THF cycloligase (2)
